ABA biosynthesis and mediated signaling

Organism: Brassica juncea
Source: Plant Reactome R-BJU-3899368

Inferred computationally, by protein orthology, from the curated rice pathway; names of forms and residue numbers follow that pathway's proteins.

Part of: Hormone signaling, transport, and metabolism
Child pathways:
- Abscisic acid biosynthesis
- Abscisic acid (ABA) mediated signaling

Members (sub-pathways included) (63): BjuA01g04800S, BjuA01g06830S, BjuA01g35460S, BjuA01g39830S, BjuA01g40850S, BjuA02g19730S, BjuA02g19740S, BjuA03g06110S, BjuA03g14320S, BjuA03g17290S, BjuA03g25100S, BjuA04g17230S, BjuA05g11470S, BjuA05g13540S, BjuA05g22450S, BjuA05g30200S, BjuA05g32710S, BjuA06g00070S, BjuA06g13240S, BjuA06g19850S, BjuA06g30650S, BjuA06g34040S, BjuA06g40210S, BjuA07g14560S, BjuA07g32980S, BjuA07g36950S, BjuA08g11710S, BjuA08g25660S, BjuA09g02750S, BjuA09g28340S, BjuA09g51440S, BjuA10g02640S, BjuA10g05200S, BjuA10g14230S, BjuB01g06230S, BjuB01g08830S, BjuB01g36860S, BjuB02g03130S, BjuB02g11290S, BjuB02g31950S, BjuB02g52800S, BjuB02g60900S, BjuB02g63780S, BjuB02g73330S, BjuB03g11490S, BjuB03g16720S, BjuB03g53000S, BjuB04g06360S, BjuB04g17110S, BjuB04g27260S, BjuB04g31140S, BjuB04g31940S, BjuB05g01650S, BjuB05g27750S, BjuB05g47510S, BjuB05g47550S, BjuB05g62670S, BjuB06g41000S, BjuB06g43760S, BjuB07g03020S, BjuB07g22840S, BjuB07g45570S, BjuB07g47460S